phaeogem Aureococcus anophagefferens: glycolysis III (from glucose)
Organism: Aureococcus anophagefferens
11 reactions and 77 genes.

reaction | equation | compartment | EC | gene rule | PMID
2PGADEHYDRAT-RXN: 2-Phospho-D-glycerate hydro-lyase | 2-phospho-D-glycerate ⇌ phosphoenolpyruvate + H2O | cytosol | - | (EGB08333) or (EGB09778) or (EGB04440) or (EGB13011) | -
PEPDEPHOS-RXN: ATP:pyruvate O2-phosphotransferase | H+ + phosphoenolpyruvate + ADP → pyruvate + ATP | cytosol | - | (EGB09412 and EGB08740) or (EGB05557) or (EGB06755 and EGB09670) or (EGB05272) or (EGB10034) or (EGB13191) | -
3PGAREARR-RXN: 2-Phospho-D-glycerate 2,3-phosphomutase | 2-phospho-D-glycerate ⇌ 3-phospho-D-glycerate | cytosol | - | (EGB09570) or (EGB10687 and EGB02990 and EGB08396 and EGB11330 and EGB07387) or (EGB03220 and EGB03219) or (EGB13012) or (EGB04458) or (EGB05499) | -
PHOSGLYPHOS-RXN: ATP:3-phospho-D-glycerate 1-phosphotransferase | 3-phospho-D-glycerate + ATP ⇌ 3-phospho-D-glyceroyl phosphate + ADP | cytosol | - | (EGB06845) or (EGB09450) or (EGB10290) or (EGB10845) or (EGB09152) or (EGB11162) or (EGB07870) | -
GAPOXNPHOSPHN-RXN: D-Glyceraldehyde-3-phosphate:NAD+ oxidoreductase(phosphorylating) | D-glyceraldehyde 3-phosphate + phosphate + NAD+ ⇌ H+ + 3-phospho-D-glyceroyl phosphate + NADH | cytosol | - | (EGB10910) or (EGB13195) or (EGB04923) or (EGB05380 and EGB03062) or (EGB07870) or (EGB05149) | -
RXN-15513: 2-Phospho-D-glycerate 2,3-phosphomutase | 2-phospho-D-glycerate ⇌ 3-phospho-D-glycerate | cytosol | - | (EGB09570) or (EGB10687 and EGB02990 and EGB08396 and EGB11330 and EGB07387) or (EGB12718) or (EGB03220 and EGB03219) or (EGB04852 and EGB05650 and EGB02652) or (EGB05651) or (EGB06466) or (EGB12819) or (EGB02618) or (EGB13012) or (EGB04853) or (EGB06130) or (EGB10307) or (EGB04458) | -
GLUCOKIN-RXN: ATP:D-glucose 6-phosphotransferase | D-glucopyranose + ATP → D-glucopyranose 6-phosphate + ADP + H+ | cytosol | - | (EGB09445) or (EGB05463 and EGB03638) or (EGB11099) or (EGB06185) or (EGB12006) | -
PGLUCISOM-RXN: beta-D-Glucose 6-phosphate ketol-isomerase | α-D-glucose 6-phosphate ⇌ β-D-fructofuranose 6-phosphate | cytosol | - | (EGB11963) or (EGB11550) or (EGB06990) or (EGB08936) | -
6PFRUCTPHOS-RXN: 6-phosphofructokinase | ATP + β-D-fructofuranose 6-phosphate → H+ + ADP + β-D-fructofuranose 1,6-bisphosphate | cytosol | - | (EGB05042) or (EGB02062 and EGB03850) or (EGB12824 and EGB06540) | -
F16ALDOLASE-RXN: 1,6-Diphosphofructose aldolase | β-D-fructofuranose 1,6-bisphosphate ⇌ D-glyceraldehyde 3-phosphate + glycerone phosphate | cytosol | - | (EGB06059) or (EGB06859) or (EGB07323) or (EGB05823) or (EGB12879) or (EGB05343 and EGB12578) or (EGB10870 and EGB04348) or (EGB08591 and EGB05823) or (EGB12855) or (EGB11142) | -
TRIOSEPISOMERIZATION-RXN: D-Glyceraldehyde-3-phosphate ketol-isomerase | D-glyceraldehyde 3-phosphate ⇌ glycerone phosphate | cytosol | - | (EGB05380 and EGB03062) or (EGB09904 and EGB12563 and EGB06243) or (EGB10290) or (EGB04923) or (EGB09450) or (EGB07870) | -